Organism: Arabidopsis halleri
Source: AhalleriCyc enzyme list, placed on PMN pathways by enzyme name (computationally predicted pathway/genome database)

Reaction steps:
1. (2E,6E)-farnesyl diphosphate + 3 3-methylbut-3-en-1-yl diphosphate => all-trans-hexaprenyl diphosphate + 3 diphosphate (EC 2.5.1.83)
   enzyme: hexaprenyl-diphosphate synthase, encoded by Ah1G19760, Ah2G30920

Genes (2): Ah1G19760, Ah2G30920

Pathway name: hexaprenyl diphosphate biosynthesis

Identifier: HEXPPSYN-PWY
Pathway class: All-trans Polyprenyl Diphosphate Biosynthesis
Linked pathways: (2E,6E)-farnesyl diphosphate -> trans, trans-farnesyl diphosphate biosynthesis -> superpathway of ergosterol biosynthesis I; all-trans-hexaprenyl diphosphate -> ubiquinol-6 biosynthesis from 4-hydroxybenzoate (eukaryotic) -> ubiquinol-6 biosynthesis from 4-aminobenzoate (yeast)
Evidence in the reference record: computational

Summary (from the reference record of this pathway):
In this pathway multiple units of isopentenyl diphosphate (IPP) undergo a series of polymerizations to form a polyisoprenoid chain.

The sequential addition of isoprenyl units to (2E,6E)-farnesyl diphosphate is performed by polyprenyl diphosphate synthase enzymes such as the Escherichia coli enzyme octaprenyl diphosphate synthase.

Additional isoprenoid units are added to a maximal length that is determined by the specific enzyme. Most organisms generate polyprenyl chains of predominantly one length. Once completed, the polyprenyl chain is incorporated into other molecules, such as quinones. The enzyme that attaches the polyprenyl chain to the quinone precursor molecule does not have a preference towards a particular length. Thus, the length of the polyprenyl chain in the mature quinone molecule is determined by the predominant polyprenyl diphosphate synthase enzyme of the organism.

In most organisms there is one type of a predominant quinone, with a specific polyprenyl chain length. However, most organisms also have minor amounts of quinones with a different polyprenyl chain length. Quinones that contain a chain of 6 isoprenyl units are not common in bacteria, although they are quite common in yeast. Among the bacteria whose primary quinone contains a 6-isoprenyl chain are members of the Gram-negative genera Helicobacter pylori [PMID 8674971], Capnocytophaga and Desulfovibrio, as well as some members of the Gram-positive genus Staphylococcus. For a review detailing the polyprenyl chain length distribution in different bacteria, see [PMID 7022156].

In Saccharomyces cerevisiae the initial addition of two isoprenyl units to form (2E,6E)-farnesyl diphosphate is catalyzed by farnesyl diphosphate synthase, encoded by FPP1. An additional unit is added by farnesyltranstransferase (encoded by BTS1), resulting in formation of geranylgeranyl diphosphate. The last enzyme in this pathway is hexaprenyl diphosphate synthase (encoded by COQ1), which adds additional isoprenoid units to a maximal length of 6 units. When yeast COQ1 mutants are complemented with homologs from other organisms, ubiquinone biosynthesis is restored, but the tail lenghth of the quinone depends on the source of the enzyme [PMID 9324242].
